Limonene and pinene degradation - Rhodococcoides fascians D188
KEGG pathway rfa00903
Organism: Rhodococcoides fascians D188 (Prokaryotes > Bacteria > Actinomycetota > Rhodococcoides)
Derived from the reference map by orthology, which does not show that the pathway is active here.
Class: Metabolism > Metabolism of terpenoids and polyketides

[Reactions]
* Perillyl aldehyde => Perillic acid. Perillyl aldehyde + H2O + NAD+ <=> Perillic acid + NADH + H+ (R06366, EC 1.2.1.3). Catalysed by aldehyde dehydrogenase (NAD+): ald_1 (A3L23_01007).
* Limonene-1,2-epoxide => Limonene-1,2-diol. Limonene-1,2-epoxide + H2O <=> Limonene-1,2-diol (R05784, EC 3.3.2.8). Catalysed by limonene-1,2-epoxide hydrolase: ephG (A3L23_03013).
* (4S)-Limonene-1,2-epoxide => (1R,2R,4S)-Limonene-1,2-diol. (4S)-Limonene-1,2-epoxide + H2O <=> (1R,2R,4S)-Limonene-1,2-diol (R09387, EC 3.3.2.8). Catalysed by limonene-1,2-epoxide hydrolase: ephG.
